L-tryptophan degradation via kynurenine pathway in Acromyrmex echinatior

Class: Amino-acid degradation. Proteins placed by automatic annotation (unreviewed entries).

Sub-pathway: L-kynurenine from L-tryptophan
Step 2 of 2: arylformamidase (EC 3.5.1.9). Genes: G5I_06180 (F4WK97)
  N-formyl-L-kynurenine + H2O = L-kynurenine + formate + H(+) [RHEA:13009]
